Organism: Canis lupus familiaris

Ligands in cell-cell communication lists:
IGHE: listed by ConnectomeDB2025; inferred from the human pair; PMID 10917520

Receptor: FCER1A